Chromatin organisation > post-translational histone modification > histone acetylation > NuA4 histone acetyltransferase complex > Piccolo module
Actinidia chinensis, MapMan bin assignment (PLAZA 5.0)

Identifier: 12.3.1.1.1
Parent bin: Chromatin organisation > post-translational histone modification > histone acetylation > NuA4 histone acetyltransferase complex
Child terms with annotated genes: Chromatin organisation > post-translational histone modification > histone acetylation > NuA4 histone acetyltransferase complex > Piccolo module > component EPL1 (2); Chromatin organisation > post-translational histone modification > histone acetylation > NuA4 histone acetyltransferase complex > Piccolo module > component EAF6 (4); Chromatin organisation > post-translational histone modification > histone acetylation > NuA4 histone acetyltransferase complex > Piccolo module > acetyltransferase component HAM (2); Chromatin organisation > post-translational histone modification > histone acetylation > NuA4 histone acetyltransferase complex > Piccolo module > methylation reader component ING1 (3)

Chromatin organisation > post-translational histone modification > histone acetylation > NuA4 histone acetyltransferase complex > Piccolo module > component EPL1 (2):
- Actinidia11710
- Actinidia17720

Chromatin organisation > post-translational histone modification > histone acetylation > NuA4 histone acetyltransferase complex > Piccolo module > component EAF6 (4):
- Actinidia01846
- Actinidia11346
- Actinidia25786
- Actinidia32304

Chromatin organisation > post-translational histone modification > histone acetylation > NuA4 histone acetyltransferase complex > Piccolo module > acetyltransferase component HAM (2):
- Actinidia03495
- Actinidia23042

Chromatin organisation > post-translational histone modification > histone acetylation > NuA4 histone acetyltransferase complex > Piccolo module > methylation reader component ING1 (3):
Actinidia22088, Actinidia30558, Actinidia39946
